Xenobiotics metabolism in Cynoglossus semilaevis
Subsystem of 244447 (GEMsforTrophicLevels), a genome-scale metabolic model of Cynoglossus semilaevis. It holds 119 reactions and 77 genes.

1. HMR_6992, EC 1.14.14.1
   benzo[a]pyrene + H+ + NADPH + O2 => benzo[a]pyrene-9,10-oxide + H2O + NADP+  (cytosol)
   Genes: ENSCSEG00000002174 or LOC103383478 or LOC103387006 or LOC103387007 or cyp1b1 or cyp1a

2. HMR_6997
   benzo[a]pyrene-9,10-oxide => 9-hydroxybenzo[a]pyrene  (cytosol)

3. HMR_7000, EC 1.14.14.1
   9-hydroxybenzo[a]pyrene + H+ + NADPH + O2 => 9-hydroxybenzo[a]pyrene-4,5-oxide + H2O + NADP+  (cytosol)
   Genes: ENSCSEG00000002174 or LOC103383478 or LOC103387006 or LOC103387007 or cyp1b1 or cyp1a

4. HMR_6993, EC 1.14.14.1
   benzo[a]pyrene + H+ + NADPH + O2 => benzo[a]pyrene-7,8-oxide + H2O + NADP+  (cytosol)
   Genes: ENSCSEG00000002174 or LOC103383478 or LOC103387006 or LOC103387007 or cyp1b1 or cyp1a

5. HMR_6994, EC 1.14.14.1
   benzo[a]pyrene + H+ + NADPH + O2 => benzo[a]pyrene-4,5-oxide + H2O + NADP+  (cytosol)
   Genes: ENSCSEG00000002174 or LOC103383478 or LOC103387006 or LOC103387007 or cyp1b1 or cyp1a

6. HMR_6995, EC 2.5.1.18
   4,5-dihydro-4-hydroxy-5-S-glutathionyl-benzo[a]pyrene <=> benzo[a]pyrene-4,5-oxide + GSH + H+  (cytosol)
   Genes: gstr or LOC103387677 or LOC103383009 or mgst1.1 or mgst3a or LOC103387930

7. HMR_6998, EC 2.5.1.18
   benzo[a]pyrene-7,8-diol + GSH + H+ => 7,8-dihydro-7-hydroxy-8-S-glutathionyl-benzo[a]pyrene + H2O  (cytosol)
   Genes: gstr or LOC103387677 or LOC103383009 or mgst1.1 or mgst3a or LOC103387930

8. HMR_7003, EC 2.5.1.18
   (1R,2S)-naphthalene 1,2-oxide + GSH => (1R)-hydroxy-(2R)-glutathionyl-1,2-dihydronaphthalene + H+  (cytosol)
   Genes: gstr or LOC103387677 or LOC103383009 or mgst1.1 or mgst3a or LOC103387930

9. HMR_7013, EC 2.5.1.18
   (1S,2R)-naphthalene 1,2-oxide + GSH => (1S)-hydroxy-(2S)-glutathionyl-1,2-dihydronaphthalene + H+  (cytosol)
   Genes: gstr or LOC103387677 or LOC103383009 or mgst1.1 or mgst3a or LOC103387930

10. HMR_7022, EC 2.5.1.18
   aflatoxin B1-exo-8,9-epoxide + GSH + H+ => aflatoxin B1-exo-8,9-epoxide-GSH  (cytosol)
   Genes: gstr or LOC103387677 or LOC103383009 or mgst1.1 or mgst3a or LOC103387930

11. HMR_7029, EC 2.5.1.18
   GSH + trichloroethene => hydrochloride + S-(1,2-dichlorovinyl)glutathione  (cytosol)
   Genes: gstr or LOC103387677 or LOC103383009 or mgst1.1 or mgst3a or LOC103387930

12. HMR_7041, EC 2.5.1.18
   bromobenzene-3,4-oxide + GSH + H+ => 3,4-dihydro-3-hydroxy-4-S-glutathionyl bromobenzene  (cytosol)
   Genes: gstr or LOC103387677 or LOC103383009 or mgst1.1 or mgst3a or LOC103387930

13. HMR_7050, EC 2.5.1.18
   bromobenzene-2,3-oxide + GSH + H+ => 2,3-dihydro-2-S-glutathionyl-3-hydroxy bromobenzene  (cytosol)
   Genes: gstr or LOC103387677 or LOC103383009 or mgst1.1 or mgst3a or LOC103387930

14. HMR_7079, EC 2.5.1.18
   1-nitronaphthalene-5,6-oxide + GSH + H+ => 1-nitro-5-hydroxy-6-glutathionyl-5,6-dihydronaphthalene  (cytosol)
   Genes: gstr or LOC103387677 or LOC103383009 or mgst1.1 or mgst3a or LOC103387930

15. HMR_7080, EC 2.5.1.18
   1-nitronaphthalene-5,6-oxide + GSH + H+ => 1-nitro-5-glutathionyl-6-hydroxy-5,6-dihydronaphthalene  (cytosol)
   Genes: gstr or LOC103387677 or LOC103383009 or mgst1.1 or mgst3a or LOC103387930

16. HMR_7083, EC 2.5.1.18
   1-nitronaphthalene-7,8-oxide + GSH + H+ => 1-nitro-7-hydroxy-8-glutathionyl-7,8-dihydronaphthalene  (cytosol)
   Genes: gstr or LOC103387677 or LOC103383009 or mgst1.1 or mgst3a or LOC103387930

17. HMR_7084, EC 2.5.1.18
   1-nitronaphthalene-7,8-oxide + GSH + H+ => 1-nitro-7-glutathionyl-8-hydroxy-7,8-dihydronaphthalene  (cytosol)
   Genes: gstr or LOC103387677 or LOC103383009 or mgst1.1 or mgst3a or LOC103387930

18. HMR_7089, EC 2.5.1.18
   2,2-dichloroacetaldehyde + GSH + H+ => S-(2,2-dichloro-1-hydroxy)ethyl glutathione  (cytosol)
   Genes: gstr or LOC103387677 or LOC103383009 or mgst1.1 or mgst3a or LOC103387930

19. HMR_7092, EC 2.5.1.18
   1,1-dichloroethylene epoxide + GSH => 2-(S-glutathionyl)acetyl chloride + hydrochloride  (cytosol)
   Genes: gstr or LOC103387677 or LOC103383009 or mgst1.1 or mgst3a or LOC103387930

20. HMR_7093, EC 2.5.1.18
   2-(S-glutathionyl)acetyl chloride + GSH => 2-(S-glutathionyl)acetyl glutathione + hydrochloride  (cytosol)
   Genes: gstr or LOC103387677 or LOC103383009 or mgst1.1 or mgst3a or LOC103387930

21. HMR_7095
   2-(S-glutathionyl)acetyl glutathione + H2O => 2-S-glutathionyl acetate + GSH  (cytosol)

22. HMR_7097, EC 2.5.1.18
   chloroacetyl chloride + GSH => hydrochloride + S-(2-chloroacetyl)glutathione  (cytosol)
   Genes: gstr or LOC103387677 or LOC103383009 or mgst1.1 or mgst3a or LOC103387930

23. HMR_7100, EC 2.5.1.18
   2-bromoacetaldehyde + GSH => 2 H+ + hydrobromic acid + S-(formylmethyl)glutathione  (cytosol)
   Genes: gstr or LOC103387677 or LOC103383009 or mgst1.1 or mgst3a or LOC103387930

24. HMR_7106
   3 H+ + S-(formylmethyl)glutathione => S-(2-hydroxyethyl)glutathione  (cytosol)

25. HMR_7103
   1,2-dibromoethane + GSH => glutathione episulfonium ion + 2 H+ + 2 hydrobromic acid  (cytosol)
   Genes: gstr or LOC103387677 or LOC103383009 or mgst1.1 or mgst3a or LOC103387930

26. HMR_7104
   glutathione episulfonium ion + H2O => S-(2-hydroxyethyl)glutathione  (cytosol)

27. HMR_7094
   2-(S-glutathionyl)acetyl chloride + H2O => 2-S-glutathionyl acetate + chloride + H+  (cytosol)

28. HMR_6535, EC 1.11.1.7
   H2O + hypochlorite <=> chloride + H+ + H2O2  (cytosol)
   Genes: pxdn or mpx or epx or ENSCSEG00000012719
   Evidence: PMID 10753880

29. HMR_6999, EC 1.14.14.1
   benzo[a]pyrene-7,8-diol + H+ + NADPH + O2 => benzo[a]pyrene-7,8-dihydrodiol-9,10-oxide + H2O + NADP+  (cytosol)
   Genes: ENSCSEG00000002174 or LOC103383478 or LOC103387006 or LOC103387007 or cyp1b1 or cyp1a

30. HMR_7001, EC 1.14.14.1
   H+ + NADPH + naphthalene + O2 => (1R,2S)-naphthalene 1,2-oxide + H2O + NADP+  (cytosol)
   Genes: ENSCSEG00000002174 or LOC103383478 or LOC103387006 or LOC103387007 or cyp1b1 or cyp1a

31. HMR_7008
   (1R,2S)-naphthalene 1,2-oxide => 1-naphthol  (cytosol)

32. HMR_7009
   1-naphthol + H+ + NADPH + O2 => 1,4-dihydroxynaphthalene + H2O + NADP+  (cytosol)

33. HMR_7010
   1,4-dihydroxynaphthalene => 1,4-naphthoquinone + 2 H+  (cytosol)

34. HMR_7011
   (1R,2S)-naphthalene 1,2-oxide => 2-naphthol  (cytosol)

35. HMR_7012
   2-naphthol + H+ + NADPH + O2 => H2O + NADP+ + naphthalene-1,2-diol  (cytosol)

36. HMR_7006
   naphthalene-1,2-diol => 1,2-naphthoquinone + 2 H+  (cytosol)

37. HMR_7002, EC 1.14.14.1
   H+ + NADPH + naphthalene + O2 => (1S,2R)-naphthalene 1,2-oxide + H2O + NADP+  (cytosol)
   Genes: ENSCSEG00000002174 or LOC103383478 or LOC103387006 or LOC103387007 or cyp1b1 or cyp1a

38. HMR_7015
   (1S,2R)-naphthalene 1,2-oxide => 1-naphthol  (cytosol)

39. HMR_7016
   (1S,2R)-naphthalene 1,2-oxide => 2-naphthol  (cytosol)

40. HMR_7005, EC 1.3.1.20
   1,2-dihydronaphthalene-1,2-diol + NADP+ => H+ + NADPH + naphthalene-1,2-diol  (cytosol)
   Genes: LOC103379744 or dhdh.2 or LOC103378997 or akr1a1a or LOC103396032 or LOC103396033 or LOC103384179

41. HMR_7007
   1,2-dihydronaphthalene-1,2-diol + H+ + NADPH + O2 => 1,2-dihydroxy-3,4-epoxy-1,2,3,4-tetrahydronaphthalene + H2O + NADP+  (cytosol)

42. HMR_7017, EC 1.14.14.1
   aflatoxin B1 + H+ + NADPH + O2 => aflatoxin Q1 + H2O + NADP+  (cytosol)
   Genes: ENSCSEG00000002174 or LOC103383478 or LOC103387006 or LOC103387007 or cyp1b1 or cyp1a

43. HMR_7018, EC 1.14.14.1
   aflatoxin B1 + H+ + NADPH + O2 => aflatoxin M1 + H2O + NADP+  (cytosol)
   Genes: cyp1a

44. HMR_7019, EC 1.14.14.1
   aflatoxin M1 + H+ + NADPH + O2 <=> aflatoxin M1-8,9-epoxide + H2O + NADP+  (cytosol)
   Genes: ENSCSEG00000002174 or LOC103383478 or LOC103387006 or LOC103387007 or cyp1b1 or cyp1a

45. HMR_7020, EC 1.14.14.1
   aflatoxin B1 + H+ + NADPH + O2 => aflatoxin B1-endo-8,9-epoxide + H2O + NADP+  (cytosol)
   Genes: cyp1a

46. HMR_7021, EC 1.14.14.1
   aflatoxin B1 + H+ + NADPH + O2 => aflatoxin B1-exo-8,9-epoxide + H2O + NADP+  (cytosol)
   Genes: ENSCSEG00000002174 or LOC103383478 or LOC103387006 or LOC103387007 or cyp1b1 or cyp1a

47. HMR_7024
   aflatoxin B1 diol => aflatoxin B1 dialdehyde + H+  (cytosol)

48. HMR_7025, EC 1.1.1.11
   aflatoxin B1 dialdehyde + 2 H+ => 1,2,3,4-tetrahydro-alpha,7-dihydroxy-beta-(hydroxymethyl)-9-methoxy-3,4-dioxocyclopenta[c][1]benzopyran-6-propanal  (cytosol)
   Genes: LOC103379744 or akr1a1a or LOC103396032 or LOC103396033 or LOC103384179

49. HMR_7026, EC 1.1.1.11
   1,2,3,4-tetrahydro-alpha,7-dihydroxy-beta-(hydroxymethyl)-9-methoxy-3,4-dioxocyclopenta[c][1]benzopyran-6-propanal + 3 H+ => 6-[2,3-dihydroxy-1-(hydroxymethyl)propyl]-1,2-dihydro-7-hydroxy-9-methoxy-cyclopenta[c][1]benzopyran-3,4-dione  (cytosol)
   Genes: LOC103379744 or akr1a1a or LOC103396032 or LOC103396033 or LOC103384179

50. HMR_7027, EC 1.1.1.11
   aflatoxin B1 dialdehyde + 2 H+ => alpha-(1,2-dihydroxyethyl)-1,2,3,4-tetrahydro-7-hydroxy-9-methoxy-3,4-dioxocyclopenta[c][1]benzopyran-6-acetaldehyde  (cytosol)
   Genes: LOC103379744 or akr1a1a or LOC103396032 or LOC103396033 or LOC103384179

51. HMR_7028, EC 1.1.1.11
   alpha-(1,2-dihydroxyethyl)-1,2,3,4-tetrahydro-7-hydroxy-9-methoxy-3,4-dioxocyclopenta[c][1]benzopyran-6-acetaldehyde + 3 H+ => 6-[2,3-dihydroxy-1-(hydroxymethyl)propyl]-1,2-dihydro-7-hydroxy-9-methoxy-cyclopenta[c][1]benzopyran-3,4-dione  (cytosol)
   Genes: LOC103379744 or akr1a1a or LOC103396032 or LOC103396033 or LOC103384179

52. HMR_7030, EC 1.14.14.1
   H+ + NADPH + O2 + trichloroethene => H2O + NADP+ + TAG epoxide  (cytosol)
   Genes: ENSCSEG00000002174 or LOC103383478 or LOC103387006 or LOC103387007 or cyp1b1 or cyp1a

53. HMR_7031
   TAG epoxide => dichloroacetyl chloride  (cytosol)

54. HMR_7032
   dichloroacetyl chloride + 2 NADPH + O2 => chloride + dichloroacetate + H2O + 2 NADP+  (cytosol)

55. HMR_7033, EC 1.14.14.1
   H+ + NADPH + O2 + trichloroethene => chloral + H2O + NADP+  (cytosol)
   Genes: ENSCSEG00000002174 or LOC103383478 or LOC103387006 or LOC103387007 or cyp1b1 or cyp1a

56. HMR_7034
   chloral + H2O => chloral hydrate  (cytosol)

57. HMR_7035, EC 1.2.1.5
   chloral hydrate + NAD+ => 2 H+ + NADH + trichloroacetate  (cytosol)
   Genes: aldh3a2a or aldh1a3 or aldh9a1b or ENSCSEG00000013193 or aldh3b1 or aldh3b4 or aldh3a2b

58. HMR_7037
   NADPH + trichloroacetate => chloride + dichloroacetate + NADP+  (cytosol)

59. HMR_7038, EC 1.1.1.1
   chloral hydrate + H+ + NADH => H2O + NAD+ + trichloroethanol  (cytosol)
   Genes: LOC103379262 or LOC103390640 or adhfe1

60. HMR_7036, EC 1.14.14.1
   H+ + 2 NADPH + 2 O2 + trichloroethanol => 3 H2O + 2 NADP+ + trichloroacetate  (cytosol)
   Genes: ENSCSEG00000002174 or LOC103383478 or LOC103387006 or LOC103387007 or cyp1b1 or cyp1a

61. HMR_7039, EC 2.4.1.17
   trichloroethanol + UDP-glucuronate => H+ + trichloroethanol glucuronide + UDP  (cytosol)
   Genes: ENSCSEG00000002606 or ENSCSEG00000002611 or ENSCSEG00000006720 or ENSCSEG00000006722 or LOC103399374 or LOC103379000 or LOC103397977 or LOC103385178 or LOC103379404 or LOC103380456 or ENSCSEG00000013291 or ugt5g1 or ENSCSEG00000014073 or LOC103392321 or ENSCSEG00000018671 or LOC103397605 or LOC103397604 or LOC103397603 or ENSCSEG00000019213 or LOC103395488

62. HMR_7040, EC 1.14.14.1
   bromobenzene + H+ + NADPH + O2 => bromobenzene-3,4-oxide + H2O + NADP+  (cytosol)
   Genes: ENSCSEG00000002174 or LOC103383478 or LOC103387006 or LOC103387007 or cyp1b1 or cyp1a

63. HMR_7043
   bromobenzene-3,4-oxide => 4-bromophenol  (cytosol)

64. HMR_7045
   4-bromophenol-2,3-epoxide => 4-bromocatechol  (cytosol)

65. HMR_7046
   4-bromocatechol => 4-bromo-3,5-cyclohexadiene-1,2-dione + 2 H+  (cytosol)

66. HMR_7047
   bromobenzene-3,4-dihydrodiol => 4-bromocatechol + 2 H+  (cytosol)

67. HMR_7048, EC 1.14.14.1
   bromobenzene + H+ + NADPH + O2 <=> bromobenzene-2,3-oxide + H2O + NADP+  (cytosol)
   Genes: ENSCSEG00000002174 or LOC103383478 or LOC103387006 or LOC103387007 or cyp1b1 or cyp1a

68. HMR_7049
   2-bromophenol <=> bromobenzene-2,3-oxide  (cytosol)

69. HMR_7052, EC 1.14.14.1
   7,12-dimethylbenz[a]anthracene + H+ + NADPH + O2 => 1a,11b-dihydro-4,9-dimethylbenz[a]anthra[3,4-b]oxirene + H2O + NADP+  (cytosol)
   Genes: cyp1b1

70. HMR_7053, EC 1.14.14.1
   7,12-dimethylbenz[a]anthracene + H+ + NADPH + O2 => 7-hydroxymethyl-12-methylbenz[a]anthracene + H2O + NADP+  (cytosol)
   Genes: ENSCSEG00000002174 or LOC103383478 or LOC103387006 or LOC103387007 or cyp1b1 or cyp1a

71. HMR_7057, EC 2.8.2.14
   7-hydroxymethyl-12-methylbenz[a]anthracene + PAPS => 7-hydroxymethyl-12-methylbenz[a]anthracene sulfate + PAP  (cytosol)
   Genes: LOC103382275 or sult2st3 or LOC103385521

72. HMR_7054, EC 1.14.14.1
   7,12-dimethylbenz[a]anthracene + H+ + NADPH + O2 => 7,12-dimethylbenz[a]anthracene 5,6-oxide + H2O + NADP+  (cytosol)
   Genes: ENSCSEG00000002174 or LOC103383478 or LOC103387006 or LOC103387007 or cyp1b1 or cyp1a

73. HMR_7056, EC 1.14.14.1
   H+ + NADPH + O2 + trans-3,4-dihydro-3,4-dihydroxy-7,12-dimethylbenz[a]anthracene => (1aalpha,2beta,3alpha,11calpha)-1a,2,3,11c-tetrahydro-6,11-dimethylbenzo[6,7]phenanthro[3,4-b]oxirene-2,3-diol + H2O + NADP+  (cytosol)
   Genes: ENSCSEG00000002174 or LOC103383478 or LOC103387006 or LOC103387007 or cyp1b1 or cyp1a

74. HMR_7059, EC 1.1.1.146, 1.1.1.184, 1.3.1.20
   4-(n-nitrosomethylamino)-1-(3-pyridyl)-1-butanone + H+ + NADPH => 4-(methylnitrosamino)-1-(3-pyridyl)-1-butanol + NADP+  (cytosol)
   Genes: LOC103379744 or LOC103386861 or LOC103379849 or dhrs4 or ENSCSEG00000006409 or dhdh.2 or LOC103378997 or ENSCSEG00000008589 or ENSCSEG00000008593 or akr1a1a or LOC103396032 or LOC103396033 or LOC103384179 or cbr1

75. HMR_7065, EC 2.4.1.17
   4-(methylnitrosamino)-1-(3-pyridyl)-1-butanol + UDP-glucuronate => 4-(methylnitrosamino)-1-(3-pyridyl)-1-butanol glucuronide + UDP  (cytosol)
   Genes: ENSCSEG00000002606 or ENSCSEG00000002611 or ENSCSEG00000006720 or ENSCSEG00000006722 or LOC103399374 or LOC103379000 or LOC103397977 or LOC103385178 or LOC103379404 or LOC103380456 or ENSCSEG00000013291 or ugt5g1 or ENSCSEG00000014073 or LOC103392321 or ENSCSEG00000018671 or LOC103397605 or LOC103397604 or LOC103397603 or ENSCSEG00000019213 or LOC103395488

76. HMR_7066, EC 2.4.1.17
   4-(methylnitrosamino)-1-(3-pyridyl)-1-butanol + UDP-glucuronate => NNAL-N-glucuronide + UDP  (cytosol)
   Genes: ENSCSEG00000002606 or ENSCSEG00000002611 or ENSCSEG00000006720 or ENSCSEG00000006722 or LOC103399374 or LOC103379000 or LOC103397977 or LOC103385178 or LOC103379404 or LOC103380456 or ENSCSEG00000013291 or ugt5g1 or ENSCSEG00000014073 or LOC103392321 or ENSCSEG00000018671 or LOC103397605 or LOC103397604 or LOC103397603 or ENSCSEG00000019213 or LOC103395488

77. HMR_7067
   4-(methylnitrosamino)-1-(3-pyridyl)-1-butanol + H+ + NADPH + O2 => 4-(methylnitrosamino)-1-(3-pyridyl-N-oxide)-1-butanol + H2O + NADP+  (cytosol)

78. HMR_7060, EC 1.14.14.1
   4-(n-nitrosomethylamino)-1-(3-pyridyl)-1-butanone + H+ + NADPH + O2 => 4-[(hydroxymethyl)nitrosoamino]-1-(3-pyridinyl)-1-butanone + H2O + NADP+  (cytosol)
   Genes: ENSCSEG00000002174 or LOC103383478 or LOC103387006 or LOC103387007 or cyp1b1 or cyp1a

79. HMR_7068
   4-[(hydroxymethyl)nitrosoamino]-1-(3-pyridinyl)-1-butanone => 4-(nitrosoamino)-1-(3-pyridinyl)-1-butanone + formaldehyde  (cytosol)

80. HMR_7069
   4-(nitrosoamino)-1-(3-pyridinyl)-1-butanone => 4-hydroxy-1-(3-pyridinyl)-1-butanone + nitrogen  (cytosol)

81. HMR_7070
   4-hydroxy-1-(3-pyridinyl)-1-butanone + NADPH + O2 => 3-succinoylpyridine + H+ + H2O + NADP+  (cytosol)

82. HMR_7062
   4-(n-nitrosomethylamino)-1-(3-pyridyl)-1-butanone + H+ + NADPH + O2 => 4-(methylnitrosamino)-1-(1-oxido-3-pyridinyl)-1-butanone + H2O + NADP+  (cytosol)

83. HMR_7071
   4-hydroxy-4-(methylnitrosoamino)-1-(3-pyridinyl)-1-butanone => 4-oxo-1-(3-pyridyl)-1-butanone + N-nitrosomethanamine  (cytosol)

84. HMR_7072
   4-oxo-1-(3-pyridyl)-1-butanone + H+ + NADPH + O2 => 3-succinoylpyridine + H2O + NADP+  (cytosol)

85. HMR_7073
   1-(methylnitrosoamino)-4-(3-pyridinyl)-1,4-butanediol => 5-(3-pyridyl)-2-hydroxytetrahydrofuran + N-nitrosomethanamine  (cytosol)

86. HMR_7074
   5-(3-pyridyl)-2-hydroxytetrahydrofuran + NADPH + O2 => gamma-hydroxy-3-pyridinebutanoate + H2O + NADP+  (cytosol)

87. HMR_7077
   alpha-[3-[(hydroxymethyl)nitrosoamino]propyl]-3-pyridinemethanol => alpha-[3-(nitrosoamino)propyl]-3-pyridinemethanol + formaldehyde  (cytosol)

88. HMR_7075
   alpha-[3-(nitrosoamino)propyl]-3-pyridinemethanol => 1-(3-pyridinyl)-1,4-butanediol + nitrogen  (cytosol)

89. HMR_7076
   1-(3-pyridinyl)-1,4-butanediol + NADPH + O2 => gamma-hydroxy-3-pyridinebutanoate + 2 H+ + H2O + NADP+  (cytosol)

90. HMR_7078, EC 1.14.14.1
   1-nitronaphthalene + 2 H+ + NADPH + O2 => 1-nitronaphthalene-5,6-oxide + H2O + NADP+  (cytosol)
   Genes: ENSCSEG00000002174 or LOC103383478 or LOC103387006 or LOC103387007 or cyp1b1 or cyp1a

91. HMR_7082, EC 1.14.14.1
   1-nitronaphthalene + 2 H+ + NADPH + O2 => 1-nitronaphthalene-7,8-oxide + H2O + NADP+  (cytosol)
   Genes: ENSCSEG00000002174 or LOC103383478 or LOC103387006 or LOC103387007 or cyp1b1 or cyp1a

92. HMR_7085
   1-nitronaphthalene + 3 H+ => 1-nitrosonaphthalene + H2O  (cytosol)

93. HMR_7086
   1-nitrosonaphthalene + 2 H+ => N-hydroxy-1-aminonaphthalene  (cytosol)

94. HMR_7087
   2 H+ + N-hydroxy-1-aminonaphthalene => 1-naphthylamine + H2O  (cytosol)

95. HMR_7088, EC 1.14.14.1
   1,1-dichloroethylene + H+ + NADPH + O2 => 2,2-dichloroacetaldehyde + H2O + NADP+  (cytosol)
   Genes: ENSCSEG00000002174 or LOC103383478 or LOC103387006 or LOC103387007 or cyp1b1 or cyp1a

96. HMR_7090
   2,2-dichloroacetaldehyde + H2O => 2,2-dichloro-1,1-ethanediol  (cytosol)

97. HMR_7091, EC 1.14.14.1
   1,1-dichloroethylene + H+ + NADPH + O2 => 1,1-dichloroethylene epoxide + H2O + NADP+  (cytosol)
   Genes: ENSCSEG00000002174 or LOC103383478 or LOC103387006 or LOC103387007 or cyp1b1 or cyp1a

98. HMR_7096, EC 1.14.14.1
   1,1-dichloroethylene + H+ + NADPH + O2 => chloroacetyl chloride + H2O + NADP+  (cytosol)
   Genes: ENSCSEG00000002174 or LOC103383478 or LOC103387006 or LOC103387007 or cyp1b1 or cyp1a

99. HMR_7098
   chloroacetyl chloride + H2O => chloride + chloroacetic acid + 2 H+  (cytosol)

100. HMR_7688, EC 2.8.2.1
   PAPS + PNP => 4-nitrophenyl-sulfate + H+ + PAP  (cytosol)
   Genes: LOC103388121 or LOC103378716 or LOC103382275 or sult2st3 or LOC103388735 or sult3st1 or LOC103385521

101. HMR_8036, EC 1.14.15.3
   H+ + lauric acid + NADPH + O2 => 12-hydroxydodecanoic acid + H2O + NADP+  (cytosol)
   Genes: cyp4t8

102. HMR_8037, EC 1.14.15.3
   H+ + myristic acid + NADPH + O2 => 14-hydroxytetradecanoic acid + H2O + NADP+  (cytosol)
   Genes: cyp4t8

103. HMR_8038, EC 1.14.15.3
   H+ + NADPH + O2 + palmitate => 16-hydroxyhexadecanoic acid + H2O + NADP+  (cytosol)
   Genes: cyp4t8

104. HMR_8055, EC 1.14.13.32
   H+ + NADPH + nifedipine + O2 => H2O + hydroxy-nifedipine + NADP+  (cytosol)
   Genes: ENSCSEG00000002174 or LOC103383478 or LOC103387006 or LOC103387007

105. HMR_8059, EC 1.14.14.1
   ebastine + H+ + NADPH + O2 => H2O + hydroxylated-ebastine + NADP+  (endoplasmic reticulum)
   Genes: cyp4t8

106. HMR_6536, EC 1.11.1.7
   H+ + hypochlorite + nitrite <=> H2O + nitryl-chloride  (cytosol)
   Genes: pxdn or mpx or epx or ENSCSEG00000012719
   Evidence: PMID 9450756

107. HMR_9569, EC 3.1.3.1, 3.1.3.2, 3.1.3.41
   4-nitrophenyl-phosphate + H2O => Pi + PNP  (extracellular)
   Genes: aldh3a2a or pxylp1 or aldh1a3 or aldh9a1b or acp6 or alpl or ENSCSEG00000013193 or acp2 or acp5a or alpi.2 or aldh3b4 or aldh3a2b or ENSCSEG00000019250
   Evidence: PMID 11797369, 1730777, 388794

108. Unspecific Monooxygenase, EC 1.14.14.1
   benzo[a]pyrene + H+ + NADPH + O2 => H2O + NADP+ + Benzo[A]Pyrene-2,3-Oxide  (cytosol)

109. Unspecific Monooxygenase, EC 1.14.14.1
   H+ + NADPH + O2 + benzo[a]pyrene => H2O + NADP+ + Benzo[A]Pyrene-2,3-Oxide  (endoplasmic reticulum)
   Genes: ENSCSEG00000002174 or LOC103383478 or LOC103387006 or LOC103387007 or LOC103378914 or cyp1b1 or LOC103380488 or cyp1a or cyp4t8

110. Unspecific Monooxygenase, EC 1.14.14.1
   7,12-dimethylbenz[a]anthracene + H+ + NADPH + O2 => H2O + NADP+ + 7,12-Dimethylbenz[A]Anthracene-3,4-Oxide  (cytosol)

111. Unspecific Monooxygenase, EC 1.14.14.1
   H+ + NADPH + O2 + 7,12-dimethylbenz[a]anthracene => H2O + NADP+ + 7,12-Dimethylbenz[A]Anthracene-3,4-Oxide  (endoplasmic reticulum)
   Genes: ENSCSEG00000002174 or LOC103383478 or LOC103387006 or LOC103387007 or LOC103378914 or cyp1b1 or LOC103380488 or cyp1a or cyp4t8

112. Unspecific Monooxygenase, EC 1.14.14.1
   H+ + NADPH + O2 + 7,12-Dimethylbenz[A]Anthracene-3,4-Diol => H2O + NADP+ + 7,12-Dimethylbenz[A]Anthracene-3,4-Diol-1,2-Epoxide  (cytosol)

113. Unspecific Monooxygenase, EC 1.14.14.1
   H+ + NADPH + O2 + 7,12-Dimethylbenz[A]Anthracene-3,4-Diol => H2O + NADP+ + 7,12-Dimethylbenz[A]Anthracene-3,4-Diol-1,2-Epoxide  (endoplasmic reticulum)
   Genes: ENSCSEG00000002174 or LOC103383478 or LOC103387006 or LOC103387007 or LOC103378914 or cyp1b1 or LOC103380488 or cyp1a or cyp4t8

114. Unspecific Monooxygenase, EC 1.14.14.1
   H+ + NADPH + O2 + Dibenzo[A,L]Pyrene => H2O + NADP+ + Dibenzo[A,L]Pyrene-11,12-Epoxide  (cytosol)

115. Unspecific Monooxygenase, EC 1.14.14.1
   H+ + NADPH + O2 + Dibenzo[A,L]Pyrene => H2O + NADP+ + Dibenzo[A,L]Pyrene-11,12-Epoxide  (endoplasmic reticulum)
   Genes: ENSCSEG00000002174 or LOC103383478 or LOC103387006 or LOC103387007 or LOC103378914 or cyp1b1 or LOC103380488 or cyp1a or cyp4t8

116. Unspecific Monooxygenase, EC 1.14.14.1
   NADPH + O2 + Dibenzo[A,L]Pyrene-11,12-Diol => H+ + H2O + NADP+ + Dibenzo[A,L]Pyrene-11,12-Diol-13,14-Epoxide  (cytosol)

117. Unspecific Monooxygenase, EC 1.14.14.1
   NADPH + O2 + Dibenzo[A,L]Pyrene-11,12-Diol => H+ + H2O + NADP+ + Dibenzo[A,L]Pyrene-11,12-Diol-13,14-Epoxide  (endoplasmic reticulum)
   Genes: ENSCSEG00000002174 or LOC103383478 or LOC103387006 or LOC103387007 or LOC103378914 or cyp1b1 or LOC103380488 or cyp1a or cyp4t8

Boundary reactions, extracellular, both ways: lovastatin-hydroxyacid form; pitavastatin-M13.